Plutella xylostella granulovirus

Carbohydrate-active enzymes of this genome, by CAZy family (locus or protein name [GenBank protein]).
Taxonomy ID: 98383
Lineage: Viruses; Viruses incertae sedis; Naldaviricetes; Lefavirales; Baculoviridae; Betabaculovirus; Betabaculovirus pluxylostellae
GlycosylTransferases (GT) in 2 proteins; Polysaccharide Lyases (PL) in 1 proteins; Carbohydrate-Binding Modules (CBM) in 1 proteins

GT1 (1): PlxyGVORF118 protein (Plxygv118) [ANY57637.1]
GT8 (1): PlxyGVORF36 protein (Plxygv036) [ANY57555.1]
PL23 (1): PlxyGVORF30 protein (Plxygv030) [ANY57549.1]
CBM14 (1): PlxyGVORF12 protein (Plxygv012) [ANY57531.1]